Nucleotide Salvage Pathway in Flavobacterium gelidilacus DSM 15343
Subsystem of EMBL GEMs Flavobacterium gelidilacus DSM 15343, a genome-scale metabolic model of Flavobacterium gelidilacus DSM 15343. It holds 88 reactions and 41 genes.
The model file names no subsystems; reactions are grouped by the subsystem or pathway that their identifiers have in BiGG, VMH, KEGG or MetaCyc, so a group may be only a fragment of its pathway.

- AMP + ATP <-> 2 ADP in the cytosol. Adenylate kinase (EC 2.7.4.3), encoded by WP_084518980.1.
- AMP + GTP <-> ADP + GDP in the cytosol. Adentylate kinase (GTP) (EC 2.7.4.4), encoded by WP_026716753.1 or WP_084518980.1.
- 2 ATP + H+ -> P1,P4-Bis(5'-adenosyl) tetraphosphate + Diphosphate in the cytosol. Ap4A synthetase (EC 2.7.7), encoded by WP_026718419.1.
- P1,P4-Bis(5'-adenosyl) tetraphosphate + H2O -> 2 ADP + 2 H+ in the cytosol. Ap4A hydrolase (EC 3.6.1.41), no gene assigned.
- ATP + H+ + H2O -> ITP + Ammonium in the cytosol. ATP amine hydrolysis (spontaneous) (EC 3.5.4.18), spontaneous (no gene).
- AMP + ITP <-> ADP + IDP in the cytosol. Adentylate kinase (ITP), encoded by WP_084518980.1.
- H2O + ITP -> H+ + IDP + Phosphate in the cytosol. Nucleoside-triphosphatase (ITP) (EC 3.6.1.5), encoded by WP_026717314.1.
- H2O + ITP -> H+ + IMP + Diphosphate in the cytosol. Nucleoside triphosphate pyrophosphorylase (itp) (EC 3.6.1.8), encoded by WP_026716236.1 or WP_026718168.1.
- H2O + IMP -> Inosine + Phosphate in the cytosol. 5'-nucleotidase (IMP) (EC 3.1.3.5), encoded by WP_026716512.1 or WP_026717401.1.
- ATP + Inosine -> ADP + H+ + IMP in the cytosol. Insosine kinase (EC 2.7.1.73), no gene assigned.
- Inosine + Phosphate <-> Hypoxanthine + Alpha-D-Ribose 1-phosphate in the cytosol. Purine-nucleoside phosphorylase (Inosine) (EC 2.4.2.15), encoded by WP_026718059.1.
- Deoxyinosine + Phosphate <-> 2-Deoxy-D-ribose 1-phosphate + Hypoxanthine in the cytosol. Purine-nucleoside phosphorylase (Deoxyinosine) (EC 2.4.2.4), encoded by WP_026718059.1.
- Deoxyuridine + Phosphate <-> 2-Deoxy-D-ribose 1-phosphate + Uracil in the cytosol. Deoxyuridine phosphorylase (EC 2.4.2.4), encoded by WP_026718059.1.
- Deoxyadenosine + Phosphate <-> 2-Deoxy-D-ribose 1-phosphate + Adenine in the cytosol. Purine-nucleoside phosphorylase (Deoxyadenosine) (EC 2.4.2.1), encoded by WP_026718059.1.
- Deoxyguanosine + Phosphate <-> 2-Deoxy-D-ribose 1-phosphate + Guanine in the cytosol. Purine-nucleoside phosphorylase (Deoxyguanosine) (EC 2.4.2.4), encoded by WP_026718059.1.
- Guanosine + Phosphate <-> Guanine + Alpha-D-Ribose 1-phosphate in the cytosol. Purine-nucleoside phosphorylase (Guanosine) (EC 2.4.2.15), encoded by WP_026718059.1.
- Adenosine + Phosphate <-> Adenine + Alpha-D-Ribose 1-phosphate in the cytosol. Purine-nucleoside phosphorylase (Adenosine) (EC 2.4.2.1), encoded by WP_026718059.1.
- Adenine + H+ + H2O -> Hypoxanthine + Ammonium in the cytosol. Adenine deaminase (EC 3.5.4.2), encoded by WP_026718082.1.
- Adenine + 5-Phospho-alpha-D-ribose 1-diphosphate -> AMP + Diphosphate in the cytosol. Adenine phosphoribosyltransferase (EC 2.4.2.8), encoded by WP_026716565.1.
- Phosphate + Xanthosine <-> Alpha-D-Ribose 1-phosphate + Xanthine in the cytosol. Purine-nucleoside phosphorylase (Xanthosine) (EC 2.4.2.1), encoded by WP_026718059.1.
- 5-Phospho-alpha-D-ribose 1-diphosphate + Uracil -> Diphosphate + UMP in the cytosol. Uracil phosphoribosyltransferase (EC 2.4.2.9), encoded by WP_026716424.1 or WP_026717026.1 or WP_026717741.1.
- H2O + UMP -> Phosphate + Uridine in the cytosol. 5'-nucleotidase (UMP) (EC 3.1.3.5), encoded by WP_026716512.1 or WP_026716513.1 or WP_026717401.1 or WP_026717840.1.
- ATP + Uridine -> ADP + H+ + UMP in the cytosol. Uridine kinase  ATPUridine (EC 2.7.1.48), encoded by WP_026718087.1.
- ATP + UMP <-> ADP + UDP in the cytosol. UMP kinase (EC 2.7.4.4), encoded by WP_026715897.1 or WP_026717539.1 or WP_026717639.1.
- GTP + Uridine -> GDP + H+ + UMP in the cytosol. Uridine kinase (GTP:Uridine) (EC 2.7.1.48), encoded by WP_026718087.1.
- ATP + CMP <-> ADP + CDP in the cytosol. Cytidylate kinase (CMP) (EC 2.7.4.25), encoded by WP_026715897.1 or WP_026717539.1 or WP_026717639.1.
- ATP + CDP <-> ADP + CTP in the cytosol. Nucleoside-diphosphate kinase (ATP:CDP) (EC 2.7.4.6), encoded by WP_026716194.1.
- CTP + H2O -> CDP + H+ + Phosphate in the cytosol. Nucleoside-triphosphatase (CTP) (EC 3.6.1.5), encoded by WP_026717314.1.
- CDP + H+ + Phosphoenolpyruvate -> CTP + Pyruvate in the cytosol. Pyruvate kinase(4) (EC 2.7.1.40), encoded by WP_026716662.1.
- CTP + H2O -> CMP + H+ + Diphosphate in the cytosol. Nucleoside triphosphate pyrophosphorylase (ctp) (EC 3.6.1.8), encoded by WP_026716567.1 or WP_026718168.1.
- CTP + Reduced thioredoxin -> DCTP + H2O + Oxidized thioredoxin in the cytosol. Ribonucleoside triphosphate reductase  CTP (EC 1.17.4.2), encoded by WP_026716034.1.
- ATP + DCDP <-> ADP + DCTP in the cytosol. Nucleoside-diphosphate kinase (ATP:dCDP) (EC 2.7.4.6), encoded by WP_026716194.1.
- DCTP + H2O -> DCMP + H+ + Diphosphate in the cytosol. Nucleoside triphosphate pyrophosphorylase (dctp) (EC 3.6.1.65), encoded by WP_026716567.1 or WP_026718168.1.
- ATP + DCMP <-> ADP + DCDP in the cytosol. Cytidylate kinase (dCMP) (EC 2.7.4.25), encoded by WP_026715897.1 or WP_026717539.1.
- DCMP + H2O -> Deoxycytidine + Phosphate in the cytosol. 5'-nucleotidase (dCMP) (EC 3.1.3.89), encoded by WP_026716513.1 or WP_026717401.1.
- Deoxycytidine + H+ + H2O -> Deoxyuridine + Ammonium in the cytosol. Deoxycytidine deaminase (EC 3.5.4.5), encoded by WP_026717801.1.
- ATP + Deoxyuridine -> ADP + DUMP + H+ in the cytosol. Deoxyuridine kinase (ATP:Deoxyuridine) (EC 2.7.1.21), encoded by WP_026716602.1.
- DUMP + H2O -> Deoxyuridine + Phosphate in the cytosol. 5'-nucleotidase (dUMP) (EC 3.1.3.89), encoded by WP_026716513.1 or WP_026717401.1 or WP_026717840.1.
- DUMP + 5,10-Methylenetetrahydrofolate -> 7,8-Dihydrofolate + DTMP in the cytosol. Thymidylate synthase (EC 2.1.1.45), encoded by WP_026717382.1.
- ATP + DTMP <-> ADP + DTDP in the cytosol. DTMP kinase (EC 2.7.4.9), no gene assigned.
- ATP + DTDP <-> ADP + DTTP in the cytosol. Nucleoside-diphosphate kinase (ATP:dTDP) (EC 2.7.4.6), encoded by WP_026716194.1.
- DTTP + H2O -> DTMP + H+ + Diphosphate in the cytosol. Nucleoside triphosphate pyrophosphorylase (dttp) (EC 3.6.1.19), encoded by WP_026718168.1.
- DTMP + H2O -> Phosphate + Thymidine in the cytosol. 5'-nucleotidase (dTMP) (EC 3.1.3.89), encoded by WP_026716513.1 or WP_026717401.1 or WP_026717840.1.
- ATP + Thymidine -> ADP + DTMP + H+ in the cytosol. Thymidine kinase (ATP:thymidine) (EC 2.7.1.21), encoded by WP_026716602.1.
- ATP + DUMP <-> ADP + DUDP in the cytosol. Uridylate kinase (dUMP) (EC 2.7.4.9), encoded by WP_026715897.1.
- ATP + DUDP <-> ADP + DUTP in the cytosol. Nucleoside-diphosphate kinase (ATP:dUDP) (EC 2.7.4.6), encoded by WP_026716194.1.
- DUTP + H2O -> DUMP + H+ + Diphosphate in the cytosol. DUTP diphosphatase (EC 3.6.1.23), encoded by WP_026717710.1.
- CDP + Reduced thioredoxin -> DCDP + H2O + Oxidized thioredoxin in the cytosol. Ribonucleoside-diphosphate reductase (CDP) (EC 1.17.4.1), encoded by WP_026717477.1 or (WP_026716705.1 and WP_026716706.1) or (WP_026716034.1 and WP_026716705.1 and WP_026716706.1).
- 2 GTP -> 2 Diphosphate + Cyclic diguanosine monophosphate in the cytosol. Diguanylate cyclase, encoded by WP_026715803.1 or WP_026715858.1 or WP_026716495.1 or WP_026718101.1 or WP_051191440.1.
- GTP + H+ + H2O -> Ammonium + XTP in the cytosol. GTP amine hydrolysis (spontaneous), spontaneous (no gene).
- H2O + XTP -> H+ + Diphosphate + Xanthosine 5'-phosphate in the cytosol. Nucleoside triphosphate pyrophosphorylase (xtp) (EC 3.6.1.66), encoded by WP_026716236.1.
- H2O + Xanthosine 5'-phosphate -> Phosphate + Xanthosine in the cytosol. 5'-nucleotidase (XMP) (EC 3.1.3.5), encoded by WP_026716512.1 or WP_026716513.1 or WP_026717401.1.
- H2O + 5-Phosphoguanylyl(3->5)guanosine -> 2 GMP + H+ in the cytosol. Linear diguanylate phosphodiesterase, no gene assigned.
- ATP + GMP <-> ADP + GDP in the cytosol. Guanylate kinase (GMP:ATP) (EC 2.7.4.8), encoded by WP_026716753.1.
- GMP + H2O -> Guanosine + Phosphate in the cytosol. 5'-nucleotidase (GMP) (EC 3.1.3.5), encoded by WP_026716512.1 or WP_026716513.1 or WP_026717401.1.
- ATP + GDP <-> ADP + GTP in the cytosol. Nucleoside-diphosphate kinase (ATP:GDP) (EC 2.7.4.6), encoded by WP_026716194.1.
- ATP + UDP <-> ADP + UTP in the cytosol. Nucleoside-diphosphate kinase (ATP:UDP) (EC 2.7.4.6), encoded by WP_026716194.1.
- H2O + UTP -> H+ + Diphosphate + UMP in the cytosol. Nucleoside triphosphate pyrophosphorylase (utp) (EC 3.6.1.8), encoded by WP_026718168.1.
- Reduced thioredoxin + UTP -> DUTP + H2O + Oxidized thioredoxin in the cytosol. Ribonucleoside triphosphate reductase  UTP (EC 1.17.4.2), encoded by WP_026716034.1.
- ATP + H+ + Nicotinate D-ribonucleotide <-> Deamino-NAD+ + Diphosphate in the cytosol. Nicotinate-nucleotide adenylyltransferase (EC 2.7.7.18), encoded by WP_026716752.1.
- CMP + H2O -> Cytidine + Phosphate in the cytosol. 5'-nucleotidase (CMP) (EC 3.1.3.91), encoded by WP_026716512.1 or WP_026716513.1 or WP_026717401.1.
- Cytidine + H+ + H2O -> Ammonium + Uridine in the cytosol. Cytidine deaminase (EC 3.5.4.5), encoded by WP_026717801.1.
- ATP + Cytidine -> ADP + CMP + H+ in the cytosol. ATP:cytidine 5'-phosphotransferase (EC 2.7.1.48), encoded by WP_026718087.1.
- Cytidine + GTP -> CMP + GDP + H+ in the cytosol. Cytidine kinase (GTP) (EC 2.7.1.48), encoded by WP_026718087.1.
- AMP + H2O -> Adenosine + Phosphate in the cytosol. 5'-nucleotidase (AMP) (EC 3.1.3.5), encoded by WP_026716512.1 or WP_026716513.1 or WP_026717401.1.
- Adenosine + ATP -> ADP + AMP + H+ in the cytosol. Adenosine kinase (EC 2.7.1.74), encoded by WP_026716655.1 or WP_026717338.1 or WP_084518980.1.
- GTP + H2O -> GDP + H+ + Phosphate in the cytosol. Nucleoside-triphosphatase (GTP) (EC 3.6.5.6), encoded by WP_026717314.1.
- GTP + H2O -> GMP + H+ + Diphosphate in the cytosol. Nucleoside triphosphate pyrophosphorylase (gtp) (EC 3.6.1.8), encoded by WP_026718168.1.
- ATP + H2O -> AMP + H+ + Diphosphate in the cytosol. Nucleoside triphosphate pyrophosphorylase (atp) (EC 3.6.1.8), encoded by WP_026718168.1.
- H+ + Phosphoenolpyruvate + UDP -> Pyruvate + UTP in the cytosol. Pyruvate kinase(2) (EC 2.7.1.40), encoded by WP_026716662.1.
- GDP + H+ + Phosphoenolpyruvate -> GTP + Pyruvate in the cytosol. Pyruvate kinase(3) (EC 2.7.1.40), encoded by WP_026716662.1.
- ADP + Reduced thioredoxin -> DADP + H2O + Oxidized thioredoxin in the cytosol. Ribonucleoside-diphosphate reductase (ADP) (EC 1.17.4.1), encoded by WP_026717477.1 or (WP_026716705.1 and WP_026716706.1) or (WP_026716034.1 and WP_026716705.1 and WP_026716706.1).
- ATP + DAMP <-> ADP + DADP in the cytosol. Deoxyadenylate kinase (EC 2.7.4.3), encoded by WP_026718148.1 or WP_084518980.1.
- ATP + DADP <-> ADP + DATP in the cytosol. Nucleoside-diphosphate kinase (ATP:dADP) (EC 2.7.4.6), encoded by WP_026716194.1.
- DATP + H+ + H2O -> DITP + Ammonium in the cytosol. DATP amine hydrolysis (spontaneous), spontaneous (no gene).
- DITP + H2O -> DIMP + H+ + Diphosphate in the cytosol. Nucleoside triphosphate pyrophosphorylase (ditp) (EC 3.6.1.66), encoded by WP_026716236.1 or WP_026718168.1.
- DIMP + H2O -> Deoxyinosine + Phosphate in the cytosol. 5'-nucleotidase (dIMP), no gene assigned.
- DATP + H2O -> DAMP + H+ + Diphosphate in the cytosol. Nucleoside triphosphate pyrophosphorylase (datp) (EC 3.6.1.19), encoded by WP_026718168.1.
- DAMP + H2O -> Deoxyadenosine + Phosphate in the cytosol. 5'-nucleotidase (dAMP) (EC 3.1.3.89), encoded by WP_026716513.1 or WP_026717401.1.
- GDP + Reduced thioredoxin -> DGDP + H2O + Oxidized thioredoxin in the cytosol. Ribonucleoside-diphosphate reductase (GDP) (EC 1.17.4.1), encoded by WP_026717477.1 or (WP_026716705.1 and WP_026716706.1) or (WP_026716034.1 and WP_026716705.1 and WP_026716706.1).
- ATP + DGMP <-> ADP + DGDP in the cytosol. Deoxyguanylate kinase (dGMP:ATP) (EC 2.7.4.8), encoded by WP_026716753.1.
- ATP + DGDP <-> ADP + DGTP in the cytosol. Nucleoside-diphosphate kinase (ATP:dGDP) (EC 2.7.4.6), encoded by WP_026716194.1.
- DGTP + H2O -> DGMP + H+ + Diphosphate in the cytosol. Nucleoside triphosphate pyrophosphorylase (dgtp) (EC 3.6.1.19), encoded by WP_026718168.1.
- DGMP + H2O -> Deoxyguanosine + Phosphate in the cytosol. 5'-nucleotidase (dGMP) (EC 3.1.3.89), encoded by WP_026716513.1 or WP_026717401.1.
- DGTP + H2O -> Deoxyguanosine + Inorganic triphosphate in the cytosol. Nucleoside triphosphate tripolyhydrolase (EC 3.1.5.1), encoded by WP_035665749.1.
- Reduced thioredoxin + UDP -> DUDP + H2O + Oxidized thioredoxin in the cytosol. Ribonucleoside-diphosphate reductase (UDP) (EC 1.17.4.1), encoded by WP_026717477.1 or (WP_026716705.1 and WP_026716706.1) or (WP_026716034.1 and WP_026716705.1 and WP_026716706.1).
- ATP + Reduced thioredoxin -> DATP + H2O + Oxidized thioredoxin in the cytosol. Ribonucleoside triphosphate reductase  ATP (EC 1.17.4.2), encoded by WP_026716034.1.
- GTP + Reduced thioredoxin -> DGTP + H2O + Oxidized thioredoxin in the cytosol. Ribonucleoside triphosphate reductase  GTP (EC 1.17.4.2), encoded by WP_026716034.1.

Genes: WP_026718082.1, WP_084518980.1, WP_026716753.1, WP_026716655.1, WP_026717338.1, WP_026716565.1, WP_026718419.1, WP_026717801.1, WP_026718087.1, WP_026715897.1, WP_026717539.1, WP_026717639.1, WP_026718148.1, WP_026715803.1, WP_026715858.1, WP_026716495.1, WP_026718101.1, WP_051191440.1, WP_026716602.1, WP_026718059.1, WP_026717710.1, WP_026716194.1, WP_026716752.1, WP_026716513.1, WP_026717401.1, WP_026717840.1, WP_026716512.1, WP_026717314.1, WP_026718168.1, WP_026716236.1, WP_026716567.1, WP_035665749.1, WP_026716662.1, WP_026717477.1, WP_026716705.1, WP_026716706.1, WP_026716034.1, WP_026717382.1, WP_026716424.1, WP_026717026.1, WP_026717741.1